# Glyma.20G150300 targets

Organism: Glycine max
Source: PlantRegMap
Method: promoter scan with the factor's binding motif, no further support

Genes with the motif in their promoter (709):
Glyma.04G196700, Glyma.12G052500, Glyma.20G075600, Glyma.17G183200, Glyma.02G151000, Glyma.06G235700, Glyma.06G293800, Glyma.09G237800, Glyma.01G097300, Glyma.14G137100, Glyma.08G021300, Glyma.19G177200, Glyma.13G211000, Glyma.02G272800, Glyma.01G024600, Glyma.03G105400, Glyma.19G211700, Glyma.14G117800, Glyma.16G060200, Glyma.06G253100, Glyma.06G154100, Glyma.06G011700, Glyma.08G172200, Glyma.19G084300, Glyma.19G163900,
Glyma.08G108500, Glyma.17G115900, Glyma.08G170500, Glyma.18G084200, Glyma.03G164600, Glyma.04G198600, Glyma.06G316300, Glyma.01G096400, Glyma.15G015200, Glyma.13G168800, Glyma.05G045500, Glyma.12G063600, Glyma.08G316700, Glyma.20G102200, Glyma.07G199000, Glyma.05G054100, Glyma.17G006900, Glyma.12G084300, Glyma.04G103700, Glyma.08G047700, Glyma.03G023300, Glyma.12G220000, Glyma.15G057700, Glyma.17G045700, Glyma.04G054400,
Glyma.10G127900, Glyma.12G140900, Glyma.08G268400, Glyma.13G079600, Glyma.04G069000, Glyma.12G129900, Glyma.18G046500, Glyma.08G256100, Glyma.13G337200, Glyma.17G087900, Glyma.07G119600, Glyma.19G207600, Glyma.12G237900, Glyma.U011900, Glyma.03G096100, Glyma.03G046300, Glyma.06G230900, Glyma.08G131200, Glyma.09G233000, Glyma.04G090300, Glyma.15G060300, Glyma.12G157900, Glyma.15G178200, Glyma.07G178500, Glyma.06G250000,
Glyma.19G230600, Glyma.19G174900, Glyma.10G072400, Glyma.03G242800, Glyma.10G085300, Glyma.15G236400, Glyma.07G140700, Glyma.07G210100, Glyma.03G023800, Glyma.06G223000, Glyma.02G041100, Glyma.06G113200, Glyma.06G106500, Glyma.18G158100, Glyma.18G143200, Glyma.18G102600, Glyma.15G088400, Glyma.04G013400, Glyma.15G223100, Glyma.15G248300, Glyma.13G337600, Glyma.08G154000, Glyma.08G137300, Glyma.13G046000, Glyma.07G170200,
Glyma.14G050500, Glyma.04G093500, Glyma.11G120500, Glyma.19G253800, Glyma.05G117100, Glyma.06G125200, Glyma.06G224800, Glyma.18G096400, Glyma.13G181600, Glyma.06G147300, Glyma.06G247800, Glyma.14G031000, Glyma.12G100800, Glyma.04G051100, Glyma.08G146500, Glyma.06G126100, Glyma.17G031200, Glyma.20G052500, Glyma.03G111500, Glyma.04G090200, Glyma.08G206900, Glyma.20G072000, Glyma.04G083400, Glyma.19G057600, Glyma.11G209200,
Glyma.08G304600, Glyma.12G118100, Glyma.04G170700, Glyma.20G012200, Glyma.13G025600, Glyma.10G011500, Glyma.14G075600, Glyma.09G256100, Glyma.10G252000, Glyma.09G192800, Glyma.14G150800, Glyma.04G114000, Glyma.11G064700, Glyma.16G095000, Glyma.08G278500, Glyma.15G109600, Glyma.04G238600, Glyma.09G167900, Glyma.05G096100, Glyma.18G197100, Glyma.10G268800, Glyma.07G127000, Glyma.09G235300, Glyma.19G219100, Glyma.10G017600,
Glyma.04G071800, Glyma.07G139600, Glyma.18G272500, Glyma.14G118300, Glyma.02G267000, Glyma.04G167700, Glyma.20G067800, Glyma.03G095100, Glyma.06G269800, Glyma.07G169900, Glyma.02G097000, Glyma.14G003800, Glyma.14G024100, Glyma.06G215900, Glyma.08G269000, Glyma.18G182900, Glyma.13G176500, Glyma.10G115100, Glyma.17G258700, Glyma.20G078500, Glyma.13G281700, Glyma.16G208200, Glyma.19G116800, Glyma.02G040600, Glyma.14G132700,
Glyma.03G152900, Glyma.11G211600, Glyma.10G121600, Glyma.04G251900, Glyma.14G211000, Glyma.01G157400, Glyma.07G158900, Glyma.05G176500, Glyma.13G138600, Glyma.10G128000, Glyma.13G257200, Glyma.07G246700, Glyma.08G223400, Glyma.04G132900, Glyma.06G147200, Glyma.04G238900, Glyma.10G079600, Glyma.10G109400, Glyma.04G066400, Glyma.08G094900, Glyma.14G223400, Glyma.18G143500, Glyma.13G075100, Glyma.02G087300, Glyma.01G238600,
Glyma.08G217800, Glyma.07G112900, Glyma.13G302200, Glyma.17G104300, Glyma.12G124800, Glyma.20G072700, Glyma.08G091500, Glyma.07G116800, Glyma.09G167600, Glyma.13G116300, Glyma.03G117100, Glyma.12G041300, Glyma.19G024800, Glyma.15G157400, Glyma.13G053300, Glyma.09G111100, Glyma.06G202200, Glyma.16G085400, Glyma.09G130400, Glyma.02G292800, Glyma.05G139600, Glyma.16G103500, Glyma.10G010900, Glyma.12G117900, Glyma.18G135100,
Glyma.06G170300, Glyma.18G090100, Glyma.19G210600, Glyma.15G200500, Glyma.12G102800, Glyma.20G112200, Glyma.14G134900, Glyma.14G085300, Glyma.14G219100, Glyma.02G171800, Glyma.11G015200, Glyma.01G221800, Glyma.09G010100, Glyma.12G132900, Glyma.13G029800, Glyma.03G146100, Glyma.06G248000, Glyma.07G164000, Glyma.18G029700, Glyma.16G096800, Glyma.07G166000, Glyma.06G229100, Glyma.14G176600, Glyma.14G149300, Glyma.06G128000,
Glyma.18G063100, Glyma.08G068700, Glyma.20G009800, Glyma.12G103700, Glyma.10G265300, Glyma.07G061500, Glyma.12G118900, Glyma.11G211100, Glyma.09G113400, Glyma.20G048600, Glyma.19G072400, Glyma.18G302200, Glyma.01G097200, Glyma.10G053000, Glyma.11G160700, Glyma.16G042000, Glyma.04G051500, Glyma.10G114700, Glyma.18G223200, Glyma.17G165700, Glyma.04G180600, Glyma.06G226100, Glyma.11G122800, Glyma.05G245500, Glyma.04G249700,
Glyma.08G186200, Glyma.03G232700, Glyma.14G183900, Glyma.15G231500, Glyma.04G095400, Glyma.13G280900, Glyma.14G071300, Glyma.08G087900, Glyma.12G181300, Glyma.02G092200, Glyma.18G236700, Glyma.06G183700, Glyma.07G018900, Glyma.15G104200, Glyma.14G126400, Glyma.03G132500, Glyma.07G129500, Glyma.01G096200, Glyma.01G104000, Glyma.14G205700, Glyma.09G121900, Glyma.06G280900, Glyma.15G251600, Glyma.16G214400, Glyma.03G124500,
Glyma.09G020900, Glyma.08G276400, Glyma.10G197100, Glyma.18G246300, Glyma.10G144900, Glyma.19G240300, Glyma.05G051800, Glyma.20G034400, Glyma.13G357900, Glyma.18G174300, Glyma.03G103000, Glyma.17G195300, Glyma.07G127900, Glyma.04G203700, Glyma.11G104700, Glyma.06G235300, Glyma.20G110900, Glyma.03G183300, Glyma.17G255600, Glyma.19G070200, Glyma.07G028200, Glyma.08G141900, Glyma.07G031800, Glyma.07G100900, Glyma.06G126200,
Glyma.09G045000, Glyma.09G090300, Glyma.11G199400, Glyma.U026100, Glyma.02G127200, Glyma.13G310900, Glyma.08G339100, Glyma.04G013700, Glyma.06G146100, Glyma.15G216500, Glyma.14G223600, Glyma.17G004800, Glyma.08G078300, Glyma.19G064200, Glyma.17G040100, Glyma.03G175800, Glyma.02G216700, Glyma.18G037900, Glyma.01G114200, Glyma.14G002600, Glyma.07G135200, Glyma.06G069800, Glyma.15G036900, Glyma.01G146300, Glyma.09G223400,
Glyma.01G099200, Glyma.16G041900, Glyma.10G197600, Glyma.08G230600, Glyma.12G165900, Glyma.08G328700, Glyma.12G169100, Glyma.01G066400, Glyma.01G014000, Glyma.01G085500, Glyma.02G171100, Glyma.07G118800, Glyma.07G234600, Glyma.17G162900, Glyma.08G199600, Glyma.04G039000, Glyma.15G107600, Glyma.20G003000, Glyma.07G011800, Glyma.15G237500, Glyma.04G174400, Glyma.07G032300, Glyma.15G241000, Glyma.07G164500, Glyma.05G090500,
Glyma.07G074000, Glyma.13G003100, Glyma.14G145900, Glyma.17G142100, Glyma.08G166500, Glyma.08G336600, Glyma.01G073100, Glyma.08G367300, Glyma.03G218000, Glyma.09G135600, Glyma.03G030900, Glyma.06G247700, Glyma.03G039100, Glyma.13G010800, Glyma.03G201200, Glyma.16G100900, Glyma.20G021300, Glyma.04G197400, Glyma.02G199200, Glyma.12G151600, Glyma.09G014700, Glyma.06G261300, Glyma.10G101800, Glyma.03G079600, Glyma.06G018800,
Glyma.06G276300, Glyma.10G050800, Glyma.03G150700, Glyma.17G239400, Glyma.06G246800, Glyma.11G139000, Glyma.19G019100, Glyma.15G101600, Glyma.11G189300, Glyma.18G183300, Glyma.01G212600, Glyma.03G135900, Glyma.02G194200, Glyma.03G048000, Glyma.09G227600, Glyma.13G281300, Glyma.08G285900, Glyma.09G132300, Glyma.06G004100, Glyma.15G178300, Glyma.04G022700, Glyma.07G228400, Glyma.09G103200, Glyma.12G180200, Glyma.13G122600,
Glyma.05G036400, Glyma.11G152100, Glyma.02G035700, Glyma.09G004900, Glyma.04G212900, Glyma.02G236900, Glyma.20G078100, Glyma.16G105600, Glyma.13G281000, Glyma.14G067000, Glyma.02G259200, Glyma.11G012000, Glyma.04G014500, Glyma.07G222900, Glyma.15G128800, Glyma.05G012600, Glyma.02G194100, Glyma.18G284900, Glyma.15G128400, Glyma.14G215500, Glyma.17G130700, Glyma.10G138300, Glyma.17G227600, Glyma.16G027000, Glyma.05G197000,
Glyma.01G082400, Glyma.02G174400, Glyma.13G152600, Glyma.01G080000, Glyma.08G068800, Glyma.12G160700, Glyma.11G010500, Glyma.15G036700, Glyma.03G201400, Glyma.15G213900, Glyma.12G004100, Glyma.16G136400, Glyma.14G100000, Glyma.15G105100, Glyma.18G058900, Glyma.19G074000, Glyma.09G040300, Glyma.19G198800, Glyma.07G211200, Glyma.05G055000, Glyma.14G099900, Glyma.12G008300, Glyma.20G171600, Glyma.09G115500, Glyma.05G220500,
Glyma.18G096500, Glyma.07G195700, Glyma.07G094300, Glyma.14G021800, Glyma.18G151000, Glyma.11G022700, Glyma.19G179700, Glyma.06G207400, Glyma.20G137000, Glyma.04G121800, Glyma.18G160900, Glyma.08G050100, Glyma.12G153500, Glyma.13G176000, Glyma.11G033100, Glyma.19G175000, Glyma.11G020200, Glyma.16G026600, Glyma.09G128900, Glyma.19G092800, Glyma.18G131000, Glyma.03G046900, Glyma.17G183600, Glyma.02G299800, Glyma.U031900,
Glyma.02G010500, Glyma.02G241100, Glyma.11G202100, Glyma.18G124600, Glyma.15G036800, Glyma.10G176400, Glyma.19G037600, Glyma.09G128100, Glyma.12G099800, Glyma.18G098600, Glyma.12G158700, Glyma.10G113000, Glyma.07G006300, Glyma.06G125500, Glyma.02G164600, Glyma.20G077200, Glyma.09G281300, Glyma.13G240100, Glyma.15G141400, Glyma.03G002500, Glyma.09G167800, Glyma.10G202600, Glyma.11G207700, Glyma.02G125800, Glyma.06G146200,
Glyma.06G137500, Glyma.16G118900, Glyma.06G119700, Glyma.12G128300, Glyma.15G261000, Glyma.13G263300, Glyma.05G230000, Glyma.07G247200, Glyma.13G069500, Glyma.11G249200, Glyma.10G233700, Glyma.02G157900, Glyma.06G132900, Glyma.08G195100, Glyma.16G081200, Glyma.04G193200, Glyma.12G153200, Glyma.11G127800, Glyma.13G123200, Glyma.01G063300, Glyma.15G194700, Glyma.05G098000, Glyma.08G251900, Glyma.10G014100, Glyma.12G115100,
Glyma.08G269800, Glyma.14G096800, Glyma.17G173500, Glyma.06G300700, Glyma.15G048500, Glyma.12G151700, Glyma.12G091500, Glyma.09G127300, Glyma.04G013500, Glyma.07G191200, Glyma.20G028600, Glyma.12G133900, Glyma.07G078700, Glyma.06G101400, Glyma.20G036300, Glyma.17G247800, Glyma.01G199200, Glyma.05G084400, Glyma.16G048700, Glyma.07G259100, Glyma.08G276100, Glyma.07G200000, Glyma.16G108800, Glyma.17G189500, Glyma.20G082200,
Glyma.07G084400, Glyma.13G286000, Glyma.13G194600, Glyma.10G101600, Glyma.01G237400, Glyma.13G080100, Glyma.04G196100, Glyma.03G179600, Glyma.03G174000, Glyma.15G210800, Glyma.18G259700, Glyma.05G054600, Glyma.16G133700, Glyma.08G008400, Glyma.11G002900, Glyma.18G257200, Glyma.13G009000, Glyma.10G259800, Glyma.18G050300, Glyma.04G178500, Glyma.02G013900, Glyma.18G289100, Glyma.19G052800, Glyma.18G051400, Glyma.06G230600,
Glyma.09G181800, Glyma.07G200200, Glyma.03G125800, Glyma.08G231200, Glyma.06G276200, Glyma.01G116500, Glyma.11G130800, Glyma.01G013000, Glyma.08G208600, Glyma.20G072800, Glyma.17G200500, Glyma.04G236100, Glyma.06G158100, Glyma.08G292200, Glyma.12G039200, Glyma.14G035900, Glyma.06G244900, Glyma.19G051400, Glyma.18G157300, Glyma.06G110800, Glyma.06G172100, Glyma.10G119800, Glyma.07G020200, Glyma.12G086700, Glyma.18G203200,
Glyma.02G125700, Glyma.11G090100, Glyma.01G001000, Glyma.02G180600, Glyma.15G055500, Glyma.16G162900, Glyma.15G211900, Glyma.05G089600, Glyma.07G200300, Glyma.18G280700, Glyma.07G255700, Glyma.15G214000, Glyma.09G012800, Glyma.19G095900, Glyma.14G021600, Glyma.14G035200, Glyma.04G256500, Glyma.07G077900, Glyma.17G181500, Glyma.14G106700, Glyma.01G229700, Glyma.19G123500, Glyma.15G126100, Glyma.09G032300, Glyma.16G016600,
Glyma.02G197700, Glyma.08G016400, Glyma.16G101600, Glyma.14G053500, Glyma.05G015400, Glyma.03G068500, Glyma.19G111700, Glyma.08G175200, Glyma.16G120800, Glyma.13G303600, Glyma.20G100000, Glyma.06G223500, Glyma.14G089000, Glyma.09G022500, Glyma.02G194600, Glyma.07G167600, Glyma.10G121400, Glyma.12G124700, Glyma.07G139700, Glyma.07G108800, Glyma.14G176700, Glyma.04G117800, Glyma.11G207800, Glyma.06G084800, Glyma.17G042100,
Glyma.10G078800, Glyma.16G072600, Glyma.02G175900, Glyma.08G183700, Glyma.08G346700, Glyma.05G216000, Glyma.08G262500, Glyma.05G179600, Glyma.10G119200, Glyma.17G123800, Glyma.20G067500, Glyma.13G148000, Glyma.17G236900, Glyma.05G136100, Glyma.16G221600, Glyma.20G107000, Glyma.16G054100, Glyma.02G160000, Glyma.18G086000, Glyma.12G101000, Glyma.02G183700, Glyma.04G163000, Glyma.08G272800, Glyma.12G171200, Glyma.05G239800,
Glyma.06G147900, Glyma.07G094400, Glyma.18G288000, Glyma.08G034600, Glyma.17G199900, Glyma.06G112600, Glyma.11G163700, Glyma.20G082900, Glyma.10G007600
